5-phospho-alpha-D-ribose 1-diphosphate biosynthesis in Lentibacter algarum

Class: Metabolic intermediate biosynthesis. Proteins placed by automatic annotation (unreviewed entries).

Sub-pathway: 5-phospho-alpha-D-ribose 1-diphosphate from D-ribose 5-phosphate (route I)
Step 1 of 1: ribose-phosphate diphosphokinase (EC 2.7.6.1). Genes: prs (SAMN05444486_101597, A0A1H3HSE4), prs (SAMN05444486_10547, A0A1H3N7J8)
  D-ribose 5-phosphate + ATP = 5-phospho-alpha-D-ribose 1-diphosphate + AMP + H(+) [RHEA:15609]

Not placed at a step:
Member: phosphopentomutase (EC 5.4.2.7). Genes: deoB (SAMN05444486_10389, A0A1H3LRQ4)
  2-deoxy-alpha-D-ribose 1-phosphate = 2-deoxy-D-ribose 5-phosphate [RHEA:27658]
  alpha-D-ribose 1-phosphate = D-ribose 5-phosphate [RHEA:18793]
